Lipoprotein biosynthesis (diacylglyceryl transfer) in Sanguibacter keddieii DSM 10542

Class: Protein modification. Proteins placed by automatic annotation (unreviewed entries).

Member: phosphatidylglycerol--prolipoprotein diacylglyceryl transferase (EC 2.5.1.145). Genes: lgt (Sked_20720, D1BHS4)
  L-cysteinyl-[prolipoprotein] + a 1,2-diacyl-sn-glycero-3-phospho-(1'-sn-glycerol) = an S-1,2-diacyl-sn-glyceryl-L-cysteinyl-[prolipoprotein] + sn-glycerol 1-phosphate + H(+) [RHEA:56712]
